1-deoxy-D-xylulose 5-phosphate biosynthesis in endosymbiont of Ridgeia piscesae

Class: Metabolic intermediate biosynthesis. Proteins placed by automatic annotation (unreviewed entries).

Sub-pathway: 1-deoxy-D-xylulose 5-phosphate from D-glyceraldehyde 3-phosphate and pyruvate
Step 1 of 1: 1-deoxy-D-xylulose-5-phosphate synthase (EC 2.2.1.7). Genes: dxs (Ga0074115_14810, A0A0T5Z0Q9)
  D-glyceraldehyde 3-phosphate + pyruvate + H(+) = 1-deoxy-D-xylulose 5-phosphate + CO2 [RHEA:12605]
